Organism: Chlorella variabilis NC64A
Source: PlantRegMap
Method: promoter scan with the factor's binding motif, no further support

Genes with the motif in their promoter (68):
estExt_fgenesh3_pg.C_160174, estExt_fgenesh3_pg.C_200121, estExt_fgenesh3_pg.C_70152, estExt_fgenesh3_pg.C_90139, estExt_Genewise1Plus.C_130278, estExt_Genewise1Plus.C_160212, estExt_Genewise1Plus.C_20543, estExt_Genewise1Plus.C_40548, e_gw1.10.15.1, e_gw1.12.53.1, e_gw1.15.265.1, e_gw1.4.588.1, fgenesh3_pg.C_scaffold_10000029, fgenesh3_pg.C_scaffold_12000086, fgenesh3_pg.C_scaffold_13000050, fgenesh3_pg.C_scaffold_13000051, fgenesh3_pg.C_scaffold_16000027, fgenesh3_pg.C_scaffold_17000084, fgenesh3_pg.C_scaffold_2000207, fgenesh3_pg.C_scaffold_22000048, fgenesh3_pg.C_scaffold_34000029, fgenesh3_pg.C_scaffold_4000100, fgenesh3_pg.C_scaffold_5000261, IGS.gm_10_00198, IGS.gm_10_00234,
IGS.gm_11_00040, IGS.gm_11_00078, IGS.gm_11_00102, IGS.gm_11_00264, IGS.gm_12_00220, IGS.gm_12_00402, IGS.gm_13_00363, IGS.gm_15_00209, IGS.gm_15_00210, IGS.gm_16_00045, IGS.gm_16_00228, IGS.gm_18_00181, IGS.gm_18_00182, IGS.gm_18_00239, IGS.gm_18_00240, IGS.gm_19_00254, IGS.gm_1_00131, IGS.gm_1_00416, IGS.gm_1_00429, IGS.gm_20_00143, IGS.gm_21_00076, IGS.gm_22_00090, IGS.gm_23_00127, IGS.gm_25_00010, IGS.gm_25_00018,
IGS.gm_25_00091, IGS.gm_26_00023, IGS.gm_29_00035, IGS.gm_2_00340, IGS.gm_2_00625, IGS.gm_33_00097, IGS.gm_36_00050, IGS.gm_3_00522, IGS.gm_4_00216, IGS.gm_4_00418, IGS.gm_4_00424, IGS.gm_4_00426, IGS.gm_6_00065, IGS.gm_6_00351, IGS.gm_6_00457, IGS.gm_8_00436, IGS.gm_9_00025, IGS.gm_9_00244

Regulon: gw1.9.308.1 targets
